Glycolysis in Microbacterium oxydans

Class: Carbohydrate degradation. Proteins placed by automatic annotation (unreviewed entries).

Sub-pathway: D-glyceraldehyde 3-phosphate and glycerone phosphate from D-glucose
Step 2 of 4: glucose-6-phosphate isomerase (EC 5.3.1.9). Genes: pgiA (RS83_00394, A0A0F0LFR6)
  alpha-D-glucose 6-phosphate = beta-D-fructose 6-phosphate [RHEA:11816]
Step 3 of 4: 6-phosphofructokinase (EC 2.7.1.11). Genes: pfp (RS83_03298, A0A0F0L513)
  beta-D-fructose 6-phosphate + ATP = beta-D-fructose 1,6-bisphosphate + ADP + H(+) [RHEA:16109]
Step 4 of 4: fructose-bisphosphate aldolase (EC 4.1.2.13). Genes: fba_2 (RS83_03598, A0A0F0L752)
  beta-D-fructose 1,6-bisphosphate = D-glyceraldehyde 3-phosphate + dihydroxyacetone phosphate [RHEA:14729]

Sub-pathway: D-glyceraldehyde 3-phosphate from glycerone phosphate
Step 1 of 1: triose-phosphate isomerase (EC 5.3.1.1). Genes: tpiA_2 (RS83_02658, A0A0F0L4J3), tpiA_1 (RS83_01667, A0A0F0LDK5)
  D-glyceraldehyde 3-phosphate = dihydroxyacetone phosphate [RHEA:18585]

Sub-pathway: pyruvate from D-glyceraldehyde 3-phosphate
Step 2 of 5: phosphoglycerate kinase (EC 2.7.2.3). Genes: pgk (RS83_02657, A0A0F0L391)
  (2R)-3-phosphoglycerate + ATP = (2R)-3-phospho-glyceroyl phosphate + ADP [RHEA:14801]
Step 3 of 5: phosphoglycerate mutase (2,3-diphosphoglycerate-dependent) (EC 5.4.2.11); phosphoglycerate mutase (2,3-diphosphoglycerate-independent) (EC 5.4.2.12). Genes: gpmA_2 (RS83_02170, A0A0F0L6D1)
  (2R)-2-phosphoglycerate = (2R)-3-phosphoglycerate [RHEA:15901]
Step 4 of 5: phosphopyruvate hydratase (EC 4.2.1.11). Genes: eno (RS83_03628, A0A0F0L5X3)
  (2R)-2-phosphoglycerate = phosphoenolpyruvate + H2O [RHEA:10164]
Step 5 of 5: pyruvate kinase (EC 2.7.1.40). Genes: pyk (RS83_03001, A0A0F0L8R9)
  pyruvate + ATP = phosphoenolpyruvate + ADP + H(+) [RHEA:18157]
